# Sulfolobus sp. E11-6

Carbohydrate-active enzymes of this genome, by CAZy family (locus or protein name [GenBank protein]).
Taxonomy ID: 2663020
Lineage: cellular organisms; Archaea; Thermoproteati; Thermoproteota; Thermoprotei; Sulfolobales; Sulfolobaceae; Sulfolobus; unclassified Sulfolobus
Glycoside Hydrolases (GH) in 18 proteins; GlycosylTransferases (GT) in 22 proteins; Carbohydrate Esterases (CE) in 1 proteins; Carbohydrate-Binding Modules (CBM) in 2 proteins

GH1 (1): GFS33_09455 [QGA68913.1]
GH5 (1): GFS33_04520 [QGA68132.1]
GH12 (3): GFS33_08005 [QGA68667.1]; GFS33_10510 [QGA69075.1]; GFS33_07660 [QGA69655.1]
GH13 (1): GFS33_11365 [QGA69221.1]
GH15 (2): GFS33_05470 [QGA68277.1]; GFS33_12360 [QGA69377.1]
GH36 (1): GFS33_03910 [QGA68052.1]
GH38 (1): GFS33_04525 [QGA68133.1]
GH57 (1): GFS33_12370 [QGA69378.1]
GH88 (1): GFS33_04335 [QGA68115.1]
GH116 (2): GFS33_05890 (fragment) [QGA68339.1]; GFS33_04375 [QGA68118.1]
GH133 (1): GFS33_12355 [QGA69376.1]
GH170 (1): GFS33_07460 [QGA68578.1]
GT2 (10): GFS33_10585 [QGA69087.1]; GFS33_08765 [QGA68799.1]; GFS33_09350 [QGA68898.1]; GFS33_02825 [QGA67879.1]; GFS33_01470 [QGA67662.1]; GFS33_04545 [QGA68135.1]; GFS33_10525 [QGA69078.1]; GFS33_09335 [QGA68895.1]; GFS33_10465 [QGA69071.1]; GFS33_03405 [QGA67969.1]
GT4 (7): GFS33_11030 [QGA69675.1]; GFS33_09365 (fragment) [QGA68901.1]; GFS33_06230 [QGA68394.1]; GFS33_04620 [QGA68146.1]; GFS33_00125 [QGA67435.1]; GFS33_05465 [QGA68276.1]; GFS33_05360 [QGA68258.1]
GT5 (1): GFS33_12375 [QGA69379.1]
GT21 (1): GFS33_06865 [QGA68484.1]
GT66 (1): GFS33_12070 [QGA69330.1]
GT115 (1): GFS33_08305 [QGA68719.1]
GTnc (1): GFS33_03470 [QGA67980.1]
CE9 (1): GFS33_05900 (NagA) [QGA68341.1]
CBM48+GH13 (2): GFS33_11355 (TreZ) [QGA69219.1]; GFS33_11360 (GlgX) [QGA69220.1]